# Ascorbate and aldarate metabolism - Brachyspira pilosicoli WesB
KEGG pathway bpw00053
Organism: Brachyspira pilosicoli WesB (Prokaryotes > Bacteria > Spirochaetota > Brachyspira)
Genes are placed on KEGG's reference pathway by orthology. The organism may not use every step.
Class: Metabolism > Carbohydrate metabolism

Reactions
- UDP-glucose => UDP-glucuronate. UDP-glucose + H2O + 2 NAD+ <=> UDP-glucuronate + 2 NADH + 2 H+ (R00286, EC 1.1.1.22). Catalysed by UDPglucose 6-dehydrogenase: ugd (WESB_1551).
- beta-D-Glucuronoside => D-Glucuronate. H2O + beta-D-Glucuronoside <=> D-Glucuronate + Alcohol (R01478, EC 3.2.1.31). Catalysed by beta-glucuronidase: uidA (WESB_1778).
- Ascorbate => L-Ascorbate 6-phosphate. Protein N(pi)-phospho-L-histidine + Ascorbate <=> Protein histidine + L-Ascorbate 6-phosphate (R07671, EC 2.7.1.194). Catalysed by ascorbate PTS system EIIA or EIIAB component: ptsN1 (WESB_2434); ascorbate PTS system EIIB component: sgaB (WESB_2433), sgaB1 (WESB_2438), WESB_0931; ascorbate PTS system EIIC component: WESB_2432, WESB_2437.
- D-Glucuronolactone <=> D-Glucarate. D-Glucuronolactone + NAD+ + 2 H2O <=> D-Glucarate + NADH + H+ (R02957, EC 1.2.1.3). Catalysed by aldehyde dehydrogenase (NAD+): ywdH (WESB_1248).
- 2,5-Dioxopentanoate <=> 2-Oxoglutarate. 2,5-Dioxopentanoate + NADP+ + H2O <=> 2-Oxoglutarate + NADPH + H+ (R00264, EC 1.2.1.3). Catalysed by aldehyde dehydrogenase (NAD+): ywdH.
